Xanthomonas oryzae pv. oryzae YC11
==================================

Carbohydrate-active enzymes of this genome, by CAZy family (locus or protein name [GenBank protein]).
Taxonomy ID: 64187
Lineage: cellular organisms; Bacteria; Pseudomonadati; Pseudomonadota; Gammaproteobacteria; Lysobacterales; Lysobacteraceae; Xanthomonas; Xanthomonas oryzae
Glycoside Hydrolases (GH) in 72 proteins; GlycosylTransferases (GT) in 41 proteins; Polysaccharide Lyases (PL) in 2 proteins; Carbohydrate Esterases (CE) in 7 proteins; Carbohydrate-Binding Modules (CBM) in 16 proteins

GH2
  BRN66_09025 [AXM19159.1]
  BRN66_20390 [AXM18525.1]
GH3
  BRN66_09440 [AXM16979.1]
  BRN66_09020 [AXM16911.1]
  BRN66_11900 [AXM19206.1]
  BRN66_21455 [AXM18664.1]
  BRN66_11865 [AXM19203.1]
  BRN66_22970 [AXM18869.1]
GH5
  BRN66_01360 [AXM15836.1]
  BRN66_01350 [AXM15835.1]
  BRN66_01370 [AXM15837.1]
GH5+CBM2
  BRN66_20870 [AXM19365.1]
GH5+CBM63
  BRN66_20970 [AXM18606.1]
GH6
  BRN66_20965 [AXM18605.1]
GH10
  BRN66_23000 [AXM18873.1]
GH12
  BRN66_05475 [AXM19101.1]
  BRN66_05465 [AXM16414.1]
GH13
  BRN66_05580 [AXM16429.1]
  BRN66_00940 (TreS) [AXM15785.1]
  BRN66_00355 (TreY) [AXM15703.1]
  BRN66_00945 [AXM15786.1]
GH15
  BRN66_08255 [AXM16797.1]
  BRN66_02320 [AXM15959.1]
GH18
  BRN66_09040 [AXM16912.1]
GH19
  BRN66_18030 [AXM18181.1]
GH23
  BRN66_13960 [AXM17615.1]
  BRN66_04120 [AXM19085.1]
GH23+CBM50
  BRN66_16805 [AXM18018.1]
  BRN66_05225 [AXM16378.1]
GH28
  BRN66_13580 [AXM17564.1]
GH29
  BRN66_09045 [AXM16913.1]
GH29+CBMnc+CBM32
  BRN66_09290 [AXM16954.1]
GH30
  BRN66_18795 [AXM18298.1]
GH31
  BRN66_14860 [AXM17740.1]
GH33
  BRN66_08905 [AXM16896.1]
GH35
  BRN66_16090 [AXM17917.1]
  BRN66_16100 (fragment) [AXM17918.1]
  BRN66_08940 [AXM16899.1]
  BRN66_16085 (fragment) [AXM17916.1]
GH37
  BRN66_20925 (TreA) [AXM18600.1]
GH43
  BRN66_16050 [AXM17909.1]
  BRN66_23030 [AXM18876.1]
  BRN66_23570 [AXM18948.1]
GH43+CBM91
  BRN66_22965 [AXM19407.1]
GH51
  BRN66_06735 [AXM16603.1]
GH67
  BRN66_22950 [AXM18866.1]
GH73
  BRN66_12975 (FlgJ) [AXM17471.1]
GH77
  BRN66_00360 (MalQ) [AXM19024.1]
GH84
  BRN66_01020 [AXM15790.1]
GH92
  BRN66_08950 [AXM16900.1]
GH94
  BRN66_01615 [AXM19039.1]
GH98+CBM35
  BRN66_19650 [AXM18420.1]
GH103
  BRN66_20575 (MltB) [AXM18551.1]
  BRN66_01400 [AXM15840.1]
GH104
  BRN66_14980 (fragment) [AXM17758.1]
  BRN66_14985 (fragment) [AXM17759.1]
GH115
  BRN66_01620 [AXM15868.1]
GH121
  BRN66_16055 [AXM17910.1]
GH125
  BRN66_08955 [AXM16901.1]
GH144
  BRN66_10950 [AXM17191.1]
GH146
  BRN66_16005 [AXM17905.1]
GH158
  BRN66_19795 [AXM18436.1]
GH186
  BRN66_01165 [AXM15812.1]
GHnc
  BRN66_00440 [AXM15716.1]
  BRN66_04475 (MltG) [AXM16286.1]
  BRN66_20570 [AXM18550.1]
GT1
  BRN66_10195 (fragment) [AXM17090.1]
GT2
  BRN66_15320 [AXM17809.1]
  BRN66_20345 (PgaC) [AXM18517.1]
  BRN66_04355 [AXM16267.1]
  BRN66_02515 [AXM15988.1]
  BRN66_03920 [AXM16203.1]
  BRN66_03020 [AXM16064.1]
  BRN66_03310 [AXM16102.1]
  BRN66_02290 [AXM15955.1]
  BRN66_09180 [AXM16937.1]
  BRN66_20830 [AXM18589.1]
GT2+GT2
  BRN66_13080 [AXM17492.1]
GT2+GTnc
  BRN66_08785 [AXM16877.1]
GT4
  BRN66_19065 [AXM18339.1]
  BRN66_04695 [AXM16319.1]
  BRN66_03910 (fragment) [AXM16201.1]
  BRN66_15285 [AXM17804.1]
  BRN66_15290 [AXM17805.1]
  BRN66_16335 [AXM17946.1]
GT5
  BRN66_00375 [AXM15706.1]
GT9
  BRN66_05350 [AXM16396.1]
GT19
  BRN66_09955 [AXM19173.1]
GT20
  BRN66_08250 (OtsA) [AXM16796.1]
GT25
  BRN66_21265 [AXM18641.1]
GT26
  BRN66_16310 [AXM19287.1]
GT28
  BRN66_19870 (MurG) [AXM18450.1]
GT30
  BRN66_04710 [AXM16322.1]
GT32
  BRN66_12550 [AXM17412.1]
GT41
  BRN66_18745 [AXM18290.1]
GT51
  BRN66_09175 [AXM16936.1]
  BRN66_08790 (MrcB) [AXM16878.1]
  BRN66_05900 [AXM16474.1]
GT70
  BRN66_16320 [AXM17943.1]
GT94
  BRN66_16330 [AXM17945.1]
GT119
  BRN66_19875 (FtsW) [AXM18451.1]
  BRN66_20635 [AXM18558.1]
GT121
  BRN66_03015 [AXM16063.1]
  BRN66_04700 [AXM16320.1]
GTnc
  BRN66_20110 [AXM18490.1]
  BRN66_04315 [AXM16262.1]
PL1
  BRN66_04125 [AXM16235.1]
PL4
  BRN66_05485 [AXM16415.1]
CE4
  BRN66_22650 (PuuE) [AXM18824.1]
CE4+GH153
  BRN66_20340 (PgaB) [AXM18516.1]
CE8
  BRN66_13565 [AXM17562.1]
CE9
  BRN66_20355 (NagA) [AXM18519.1]
CE11
  BRN66_19840 [AXM18444.1]
CE12
  BRN66_01270 (fragment) [AXM15827.1]
CE20
  BRN66_22955 [AXM18867.1]
CBM48+GH13
  BRN66_17195 (GlgX) [AXM18074.1]
  BRN66_00345 (GlgX) [AXM15701.1]
  BRN66_00935 [AXM15784.1]
  BRN66_00365 (TreZ) [AXM15704.1]
  BRN66_00370 [AXM15705.1]
CBM50
  BRN66_15100 [AXM19266.1]
  BRN66_20590 [AXM18552.1]
  BRN66_02990 [AXM16058.1]